Pathway: Cysteine and methionine metabolism - Streptococcus vestibularis
KEGG pathway svb00270
Organism: Streptococcus vestibularis (Prokaryotes > Bacteria > Bacilli > Streptococcus)
Projected from a reference pathway through KEGG orthologs, so not all of it need apply to this organism.
Class: Metabolism > Amino acid metabolism

Cysteine and methionine are sulfur-containing amino acids. Cysteine is synthesized from serine through different pathways in different organism groups. In bacteria and plants, cysteine is converted from serine (via acetylserine) by transfer of hydrogen sulfide. In animals, methionine-derived homocysteine is used as sulfur source and its condensation product with serine (cystathionine) is converted to cysteine. Cysteine is metabolized to pyruvate in multiple routes. Methionine is an essential amino acid, which animals cannot synthesize. In bacteria and plants, methionine is synthesized from aspartate. S-Adenosylmethionine (SAM), synthesized from methionine and ATP, is a methyl group donor in many important transfer reactions including DNA methylation for regulation of gene expression. SAM may also be used to regenerate methionine in the methionine salvage pathway.

Methionine biosynthesis, aspartate => homoserine => methionine (module M00017, complete in this genome):
(1) L-Aspartate => 4-Phospho-L-aspartate. ATP + L-Aspartate <=> ADP + 4-Phospho-L-aspartate (R00480, EC 2.7.2.4). Catalysed by aspartate kinase: lysC (NCTC12167_00414).
(2) 4-Phospho-L-aspartate => L-Aspartate 4-semialdehyde. L-Aspartate 4-semialdehyde + Orthophosphate + NADP+ <=> 4-Phospho-L-aspartate + NADPH + H+ (R02291, EC 1.2.1.11). Catalysed by aspartate-semialdehyde dehydrogenase: asd (NCTC12167_01234).
(3) L-Aspartate 4-semialdehyde <=> L-Homoserine. L-Homoserine + NAD+ <=> L-Aspartate 4-semialdehyde + NADH + H+ (R01773, EC 1.1.1.3). Catalysed by homoserine dehydrogenase: hom (NCTC12167_00510). Alternatively: L-Homoserine + NADP+ <=> L-Aspartate 4-semialdehyde + NADPH + H+ (R01775, EC 1.1.1.3). Catalysed by homoserine dehydrogenase: hom.
(4) L-Homoserine <=> O-Succinyl-L-homoserine. Succinyl-CoA + L-Homoserine <=> CoA + O-Succinyl-L-homoserine (R01777, EC 2.3.1.46). Catalysed by homoserine O-succinyltransferase/O-acetyltransferase: metA (NCTC12167_01145).
(5) O-Succinyl-L-homoserine => L-Cystathionine. O-Succinyl-L-homoserine + L-Cysteine <=> L-Cystathionine + Succinate (R03260, EC 2.5.1.48). Catalysed by cystathionine gamma-synthase: metB (NCTC12167_00378).
(6) From the product of step 3: L-Homoserine => O-Phospho-L-homoserine. ATP + L-Homoserine <=> ADP + O-Phospho-L-homoserine (R01771, EC 2.7.1.39). Catalysed by homoserine kinase: thrB (NCTC12167_00511).
(7) O-Phospho-L-homoserine => L-Cystathionine. Reaction R13363. No gene is listed for this step.
(8) L-Cystathionine => L-Homocysteine. L-Cystathionine + H2O <=> L-Homocysteine + Ammonia + Pyruvate (R01286, EC 4.4.1.13). Catalysed by cysteine-S-conjugate beta-lyase: patB (NCTC12167_00379).
(9) L-Homocysteine => L-Methionine. 5-Methyltetrahydropteroyltri-L-glutamate + L-Homocysteine <=> Tetrahydropteroyltri-L-glutamate + L-Methionine (R04405, EC 2.1.1.14). Catalysed by 5-methyltetrahydropteroyltriglutamate--homocysteine methyltransferase: metE (NCTC12167_00807).

Cysteine biosynthesis, serine => cysteine (module M00021, complete in this genome):
(1) L-Serine <=> O-Acetyl-L-serine. L-Serine + Acetyl-CoA <=> O-Acetyl-L-serine + CoA (R00586, EC 2.3.1.30). Catalysed by serine O-acetyltransferase: cysE1 (NCTC12167_00113).
(2) O-Acetyl-L-serine + Hydrogen sulfide => L-Cysteine. O-Acetyl-L-serine + Hydrogen sulfide <=> L-Cysteine + Acetate (R00897, EC 2.5.1.47). Catalysed by cysteine synthase: cysM1 (NCTC12167_00390).

Cysteine biosynthesis, methionine => cysteine (module M00609, partly present):
(1) L-Methionine => S-Adenosyl-L-methionine. Orthophosphate + Diphosphate + S-Adenosyl-L-methionine <=> ATP + L-Methionine + H2O (R00177, EC 2.5.1.6). Catalysed by S-adenosylmethionine synthetase: metK (NCTC12167_01091).
(2) S-Adenosyl-L-methionine => S-Adenosyl-L-homocysteine. Reaction R10404. No gene is listed for this step.
(3) S-Adenosyl-L-homocysteine => S-Ribosyl-L-homocysteine. S-Adenosyl-L-homocysteine + H2O <=> S-Ribosyl-L-homocysteine + Adenine (R00194, EC 3.2.2.9). Catalysed by adenosylhomocysteine nucleosidase: mtnN (NCTC12167_00597).
(4) S-Ribosyl-L-homocysteine => L-Homocysteine. S-Ribosyl-L-homocysteine <=> (S)-4,5-Dihydroxypentane-2,3-dione + L-Homocysteine (R01291, EC 4.4.1.21). Catalysed by S-ribosylhomocysteine lyase: luxS (NCTC12167_00429).
(5) L-Homocysteine => L-Cystathionine. Reaction R10305. No gene is listed for this step.
(6) L-Cystathionine <=> L-Cysteine. Reaction R01001. No gene is listed for this step.

Further reactions:
5'-Methylthioadenosine => 5-Methylthio-D-ribose. 5'-Methylthioadenosine + H2O <=> Adenine + 5-Methylthio-D-ribose (R01401, EC 3.2.2.9). Catalysed by adenosylhomocysteine nucleosidase: mtnN.
4-Methylthio-2-oxobutanoic acid <=> L-Methionine. L-Glutamine + 4-Methylthio-2-oxobutanoic acid <=> 2-Oxoglutaramate + L-Methionine (R12507, EC 2.6.1.117). Catalysed by L-glutamine---4-(methylsulfanyl)-2-oxobutanoate aminotransferase: mtnE (NCTC12167_00504).
Methanethiol => L-Methionine. O-Acetyl-L-homoserine + Methanethiol <=> L-Methionine + Acetate (R00651, EC 2.5.1.49). Catalysed by O-acetylhomoserine (thiol)-lyase: mdeA (NCTC12167_00958).
L-Homocysteine => L-Methionine. S-Methyl-L-methionine + L-Homocysteine <=> 2 L-Methionine (R11063, EC 2.1.1.10). Catalysed by homocysteine S-methyltransferase: mmuM (NCTC12167_00616).
L-Homoserine => O-Acetyl-L-homoserine. Acetyl-CoA + L-Homoserine <=> CoA + O-Acetyl-L-homoserine (R01776, EC 2.3.1.31). Catalysed by homoserine O-succinyltransferase/O-acetyltransferase: metA.
O-Acetyl-L-homoserine => L-Homocysteine. O-Acetyl-L-homoserine + Hydrogen sulfide <=> L-Homocysteine + Acetate (R01287, EC 2.5.1.49). Catalysed by O-acetylhomoserine (thiol)-lyase: mdeA.
O-Acetyl-L-homoserine => L-Homocysteine. O-Acetyl-L-homoserine + Thiosulfate + Thioredoxin + H+ <=> L-Homocysteine + Sulfite + Thioredoxin disulfide + Acetate (R02026). Catalysed by cystathionine gamma-synthase: metB; O-acetylhomoserine (thiol)-lyase: mdeA.
O-Acetyl-L-homoserine => L-Cystathionine. O-Acetyl-L-homoserine + L-Cysteine <=> L-Cystathionine + Acetate (R03217, EC 2.5.1.48). Catalysed by cystathionine gamma-synthase: metB.
O-Succinyl-L-homoserine => 2-Oxobutanoate. O-Succinyl-L-homoserine + H2O <=> 2-Oxobutanoate + Succinate + Ammonia (R00999, EC 2.5.1.48). Catalysed by cystathionine gamma-synthase: metB.
2-Oxobutanoate <=> (S)-2-Aminobutanoate. (S)-2-Aminobutanoate + 2-Oxoglutarate <=> 2-Oxobutanoate + L-Glutamate (R10991, EC 2.6.1.42). Catalysed by branched-chain amino acid aminotransferase: bcaT (NCTC12167_00622).
O-Succinyl-L-homoserine => L-Homocysteine. O-Succinyl-L-homoserine + Hydrogen sulfide <=> L-Homocysteine + Succinate (R01288, EC 2.5.1.48). Catalysed by cystathionine gamma-synthase: metB.
L-Cysteine <=> Pyruvate. L-Cysteine + H2O <=> Hydrogen sulfide + Pyruvate + Ammonia (R00782, EC 4.4.1.13). Catalysed by cysteine-S-conjugate beta-lyase: patB.
Mercaptopyruvate => 3-Mercaptolactate. 3-Mercaptolactate + NAD+ <=> Mercaptopyruvate + NADH + H+ (R03104, EC 1.1.1.27). Catalysed by L-lactate dehydrogenase: NCTC12167_00686, ldhA (NCTC12167_01218).
L-Cystine => Thiocysteine. L-Cystine + H2O <=> Pyruvate + Ammonia + Thiocysteine (R02408, EC 4.4.1.13). Catalysed by cysteine-S-conjugate beta-lyase: patB.
L-Serine => Dehydroalanine. L-Serine <=> Dehydroalanine + H2O (R00590, EC 4.3.1.17). Catalysed by L-serine dehydratase: sdaB (NCTC12167_01244), sdaA (NCTC12167_01245).
O-Phospho-L-serine <=> 3-Phosphonooxypyruvate. O-Phospho-L-serine + 2-Oxoglutarate <=> 3-Phosphonooxypyruvate + L-Glutamate (R04173, EC 2.6.1.52). Catalysed by phosphoserine aminotransferase: serC (NCTC12167_01458).
3-Phosphonooxypyruvate <=> 3-Phospho-D-glycerate. 3-Phospho-D-glycerate + NAD+ <=> 3-Phosphonooxypyruvate + NADH + H+ (R01513, EC 1.1.1.95). Catalysed by D-3-phosphoglycerate dehydrogenase / 2-oxoglutarate reductase: serA (NCTC12167_01456).
O-Phospho-L-serine => L-Cysteine. O-Phospho-L-serine + Hydrogen sulfide <=> L-Cysteine + Orthophosphate (R07274, EC 2.5.1.47). Catalysed by cysteine synthase: cysM1.
L-Methionine S-oxide => L-Methionine. L-Methionine + Thioredoxin disulfide + H2O <=> L-Methionine S-oxide + Thioredoxin (R02025, EC 1.8.4.14). Catalysed by L-methionine (R)-S-oxide reductase: msrC (NCTC12167_01094).

Compounds on the reference map, across all species:
S-Adenosyl-L-methionine; S-Adenosyl-L-homocysteine; Pyruvate; L-Alanine; L-Aspartate; Glutathione; Sulfate; L-Serine; L-Methionine; Sulfite; L-Cysteine; 2-Oxobutanoate; L-Homocysteine; 5'-Methylthioadenosine; 3-Phospho-D-glycerate; L-Homoserine; Hydrogen sulfide; Methanethiol; L-Aspartate 4-semialdehyde; L-Cystine; L-Cysteate; 3-Sulfino-L-alanine; D-Cysteine; Mercaptopyruvate; O-Acetyl-L-serine; O-Phospho-L-serine; O-Acetyl-L-homoserine; O-Succinyl-L-homoserine; S-Adenosylmethioninamine; 4-Methylthio-2-oxobutanoic acid; 1-Aminocyclopropane-1-carboxylate; L-Homocystine; Thiocysteine; Dehydroalanine; L-Cystathionine; (S)-2-Aminobutanoate; L-Methionine S-oxide; 4-Phospho-L-aspartate; 5-Methylthio-D-ribose; N-Formylmethionine; 3-Phosphonooxypyruvate; S-Inosyl-L-homocysteine; S-Ribosyl-L-homocysteine; S-Methyl-5-thio-D-ribose 1-phosphate; S-Methyl-5-thio-D-ribulose 1-phosphate; Nicotianamine; Aminoacyl-L-methionine; S-Glutathionyl-L-cysteine; 3-Sulfinylpyruvate; 3-Sulfopyruvate; 3-Mercaptolactate; S-Sulfo-L-cysteine; Ethylene; 3-(Methylthio)propanoate; Sulfur dioxide; 1-Deoxy-D-xylulose 5-phosphate; HSO3-; (S)-3-Sulfolactate; (2R)-3-Sulfolactate; 1,2-Dihydroxy-5-(methylthio)pent-1-en-3-one; 2,3-Diketo-5-methylthiopentyl-1-phosphate; 2-Hydroxy-3-keto-5-methylthiopentenyl-1-phosphate; N-Acyl-L-homoserine lactone; 5'-S-Methyl-5'-thioinosine; gamma-L-Glutamyl-L-2-aminobutyrate; Ophthalmate; S-Methyl-1-thio-D-xylulose 5-phosphate

Modules complete in this genome:
Cysteine biosynthesis, serine => cysteine (M00021)
Methionine biosynthesis, aspartate => homoserine => methionine (M00017)

Related pathways:
Glycolysis / Gluconeogenesis; Alanine, aspartate and glutamate metabolism; Glycine, serine and threonine metabolism; Valine, leucine and isoleucine biosynthesis; Taurine and hypotaurine metabolism; Glutathione metabolism; Pyruvate metabolism; Propanoate metabolism; Pantothenate and CoA biosynthesis; Terpenoid backbone biosynthesis; Sulfur metabolism
